Vesicle trafficking > exocytic trafficking > secretory vesicle trafficking > ECHIDNA-YIP trafficking complex
Lotus japonicus, MapMan bin assignment (PLAZA 5.0)

Identifier: 22.5.3.2
Parent bin: Vesicle trafficking > exocytic trafficking > secretory vesicle trafficking
Child terms with annotated genes: Vesicle trafficking > exocytic trafficking > secretory vesicle trafficking > ECHIDNA-YIP trafficking complex > component ECHIDNA (1); Vesicle trafficking > exocytic trafficking > secretory vesicle trafficking > ECHIDNA-YIP trafficking complex > component YIP4 (1); Vesicle trafficking > exocytic trafficking > secretory vesicle trafficking > ECHIDNA-YIP trafficking complex > component YIP5 (2)

Vesicle trafficking > exocytic trafficking > secretory vesicle trafficking > ECHIDNA-YIP trafficking complex > component ECHIDNA (1):
- Lj5g0026100

Vesicle trafficking > exocytic trafficking > secretory vesicle trafficking > ECHIDNA-YIP trafficking complex > component YIP4 (1):
Lj4g0022126

Vesicle trafficking > exocytic trafficking > secretory vesicle trafficking > ECHIDNA-YIP trafficking complex > component YIP5 (2):
- Lj1g0010880
- Lj1g0022131
